Organism: Mus musculus (translated from human by orthology)
Modification: phosphorylation

Substrates and sites (the sources may list a subunit or partner of the modifying enzyme):
Aire: Thr69 [PhosphoSite, RLIMS-P, Sparser; PMID 17997173]; Ser157 [PhosphoSite, RLIMS-P, Sparser; PMID 17997173]
Akt1: Ser473 [HPRD, NCI-PID, PhosphoSite, REACH, RLIMS-P, SIGNOR, Sparser, phosphoELM; PMID 15262962, 18439899, 20013032, 28209968, 28450160, 28515473, 29562639, 30065170]
Asf1a: Ser192 [PhosphoSite, Sparser; PMID 33503415]
Atm: Ser1993 [REACH, SIGNOR; PMID 32832608]
Casp2: Ser139 [PhosphoSite, SIGNOR; PMID 19203584]
Cds1: Thr68 [KEA; PMID 10973490]
Chek2: Thr68 [HPRD, KEA, PhosphoSite, REACH, RLIMS-P, SIGNOR, Sparser, phosphoELM; PMID 10973490, 17570479, 15668230, 20599567, 23380594, 24492479, 24844881, 25550082, 28750002, 33607997]; Thr77 [HPRD, KEA, PhosphoSite, REACH, RLIMS-P, SIGNOR, Sparser, phosphoELM; PMID 10973490, 17570479, 15668230, 20599567, 23380594, 24492479, 24844881, 25550082, 28750002, 33607997]; Thr387 [KEA, PhosphoSite; PMID 12805407]
Dclre1c: Ser518 [HPRD, PhosphoSite, SIGNOR, Sparser; PMID 16600297]; Ser658 [SIGNOR; PMID 16600297]
Esr1: Ser122 [REACH, RLIMS-P, SIGNOR, Sparser; PMID 20219974, 23850489]
Fh: Thr238 [PhosphoSite, SIGNOR, Sparser; PMID 26237645, 29991493, 31111444]
Fus: Thr7 [PhosphoSite]; Thr11 [PhosphoSite]; Thr19 [PhosphoSite]; Ser26 [PhosphoSite]; Ser30 [PhosphoSite]; Ser44 [PhosphoSite]; Ser54 [PhosphoSite]; Thr69 [PhosphoSite]; Ser84 [PhosphoSite]; Ser87 [PhosphoSite]; Ser113 [PhosphoSite]; Ser117 [PhosphoSite]; Ser143 [PhosphoSite]
Golph3: Thr143 [PhosphoSite, REACH, SIGNOR, Sparser; PMID 24485452, 25550082, 25634214, 25691054, 28213314, 28942352, 32023813]; Thr148 [PhosphoSite, REACH, SIGNOR, Sparser; PMID 24485452, 25691054, 28942352, 32023813]
H1-2: Thr146 [PhosphoSite, RLIMS-P, SIGNOR, Sparser; PMID 22249259]
H2ax: Ser140 [HPRD, PhosphoSite, REACH, RLIMS-P, Sparser, phosphoELM; PMID 17923115, 19014481, 19781914, 20192759, 20205745, 20368801, 20461094, 20493860, 21283714, 21514376, 21930799, 22192883, 22819196, 22972376, 23166506, 23355489, 23678292, 23916969, 23972723, 24893124, 25072018, 25168287, 25269479, 26314960, 26578593, 27332952, 27551505, 27919340, 30735199, 33167404, 33673439]
Hnrnpu: Ser58 [HPRD, PhosphoSite, RLIMS-P, SIGNOR, Sparser, phosphoELM; PMID 19351595, 25030905, 25986610, 27303920]
Hoxa11: Ser99 [PhosphoSite]; Thr120 [PhosphoSite]
Hsp90aa1: Thr5 [HPRD, KEA, PhosphoSite, SIGNOR; PMID 2507541]; Thr7 [HPRD, KEA, PhosphoSite, SIGNOR, dbPTM, phosphoELM; PMID 2507541]
Igfbp3: Ser184 [PhosphoSite]
Ikbkg: Ser43 [PhosphoSite, SIGNOR, Sparser; PMID 31932854]
Irf3: Ser135 [PhosphoSite, SIGNOR; PMID 11867762]
Jun: Ser252 [SIGNOR; PMID 8464713]
Lig4: Ser650 [HPRD, KEA, PhosphoSite, RLIMS-P, SIGNOR, Sparser, phosphoELM; PMID 15194694, 15941674]; Ser668 [SIGNOR, Sparser; PMID 15194694, 15941674]
Mcc: Ser293 [PhosphoSite, SIGNOR; PMID 21779472]; Ser295 [PhosphoSite, SIGNOR; PMID 21779472]
Med1: Thr1459 [PhosphoSite, Sparser; PMID 23850489]
Nfkb1: Ser22 [PhosphoSite]
Nhej1: Ser55 [PhosphoSite]; Ser132 [PhosphoSite]; Ser245 [PhosphoSite, REACH, SIGNOR, Sparser; PMID 18644470, 21037856, 23442139, 29562639]; Ser264 [PhosphoSite]
Pdx1: Thr11 [PhosphoSite, SIGNOR; PMID 16166097]
Pnkp: Ser114 [SIGNOR; PMID 21824916]
Pnpt1: Ser776 [PhosphoSite, RLIMS-P, SIGNOR, Sparser; PMID 22815474, 23830194]
Polr2a: Ser1616 [PhosphoSite, phosphoELM]
Pou2f1: Thr227 [SIGNOR; PMID 9368058]; Ser233 [SIGNOR; PMID 9368058]
Prkag1: Thr286 [PhosphoSite, SIGNOR; PMID 31983282]
[this protein]: Ser2053 [KEA, PhosphoSite, REACH, RLIMS-P, SIGNOR, Sparser, phosphoELM; PMID 15677476, 16567133, 16603769, 17189255, 18559621, 18957425, 19071136, 19893054, 20065038, 20205745, 20617180, 20824055, 21083655, 21188139, 21567185, 21576354, 21679440, 22404984, 23337116, 23897887, 24282534, 24371269, 24714417, 24844881, 25223785, 25332688, 25749521, 26065416, 26221070, 26578593, 26716839, 26922091, 27248324, 29088817, 31101667, 32868446]; Thr2605 [HPRD, KEA, PhosphoSite, REACH, RLIMS-P, SIGNOR, Sparser, phosphoELM; PMID 12186630, 16565220, 18077418, 18691976, 19651622, 15258142, 15302935, 15507430, 15677476, 12231622, 16874298, 17189255, 19893054, 24021630, 24844881, 25223785, 26460618, 28107384, 32868446]; Ser2608 [SIGNOR; PMID 12186630]; Thr2634 [HPRD, KEA, PhosphoSite, SIGNOR, phosphoELM; PMID 12186630, 16565220, 18077418, 15258142, 15302935, 15677476]; Thr2643 [HPRD, KEA, PhosphoSite, RLIMS-P, SIGNOR, phosphoELM; PMID 12186630, 16565220, 18077418, 15258142, 15302935, 15677476, 12649176, 19103741, 22592045, 24844881]; Ser3206 [HPRD, KEA, PhosphoSite, RLIMS-P, SIGNOR; PMID 15302935, 18452278, 18669648, 18691976, 20068231, 12186630, 15258142, 15677476, 17081983, 24844881]; Thr3950 [KEA, PhosphoSite, RLIMS-P, SIGNOR; PMID 17158925, 17189255, 24844881]
Rag2: Ser365 [PhosphoSite]
Rpa2: Ser4 [HPRD, KEA, PhosphoSite, REACH, RLIMS-P, Sparser, phosphoELM; PMID 9295339, 18289945, 22057367, 22977173, 23319600, 23677613, 23684611, 24819595, 30030458]; Ser8 [HPRD, KEA, PhosphoSite, REACH, RLIMS-P, Sparser, phosphoELM; PMID 9295339, 18289945, 21731742, 22057367, 22977173, 23684611, 24819595, 30030458]; Ser11 [HPRD, KEA, PhosphoSite, SIGNOR, phosphoELM; PMID 18669648, 9295339]; Ser12 [HPRD, KEA, PhosphoSite, RLIMS-P, SIGNOR, Sparser, phosphoELM; PMID 9295339, 22977173]; Thr21 [HPRD, KEA, PhosphoSite, RLIMS-P, SIGNOR, Sparser, dbPTM, phosphoELM; PMID 14872059, 9139719, 9295339, 15060176, 29875999, 21558276]; Ser23 [HPRD, PhosphoSite, phosphoELM]; Ser29 [HPRD, PhosphoSite, phosphoELM]; Ser33 [HPRD, KEA, PhosphoSite, REACH, RLIMS-P, SIGNOR, dbPTM, phosphoELM; PMID 17570479, 9139719, 9295339, 22977173, 23684611]
Sox2: Ser253 [PhosphoSite, REACH, Sparser; PMID 34193614]
Srf: Ser431 [SIGNOR; PMID 8407951]; Ser435 [HPRD, KEA, PhosphoSite, SIGNOR, phosphoELM; PMID 8407951, 17570479]; Ser442 [SIGNOR; PMID 8407951]
Stk11: Thr366 [KEA, PhosphoSite, Sparser; PMID 17570479, 12234250]; Ser431 [PhosphoSite]
Tdp1: Ser81 [SIGNOR; PMID 19851285]
Tgm2: Thr162 [PhosphoSite, REACH]
Top1: Ser10 [PhosphoSite, SIGNOR, Sparser; PMID 28415827]
Tp53: Ser7 [PhosphoSite]; Ser9 [HPRD, PhosphoSite, Sparser, phosphoELM; PMID 15177184]; Ser12 [HPRD, PhosphoSite, Sparser, phosphoELM; PMID 15177184]; Ser18 [HPRD, KEA, PhosphoSite, REACH, RLIMS-P, SIGNOR, Sparser, phosphoELM; PMID 10673501, 11551930, 11709713, 9765199, 10446957, 11875057, 12091386, 17570479, 7862459, 10196661, 10358069, 11042698, 11483158, 15381073, 16397295, 22355272, 22444248, 22504299, 22726545, 24503238, 24657168, 25168287, 25937999, 27130668, 28102346, 28145533, 32660118, 33924934, 8502477, 9363941, 9561848, 9885574]; Thr21 [HPRD, KEA, PhosphoSite, RLIMS-P, phosphoELM; PMID 10747897, 10951572, 11709713, 11883897, 10606744, 10673501, 11551930, 15355354]; Ser23 [HPRD, KEA, PhosphoSite, REACH, Sparser, phosphoELM; PMID 10673501, 11551930, 11709713, 10801407, 11875057, 12111733, 12242661, 12548019, 15254178, 15489221, 24886358, 32660118]; Ser37 [HPRD, KEA, PhosphoSite, REACH, RLIMS-P, Sparser, phosphoELM; PMID 10673501, 11709713, 11483158, 17570479, 24503238, 24886358, 27130668, 9561848, 12959929, 15381073]
Trp53: Ser18 [HPRD, KEA, PhosphoSite, REACH, RLIMS-P, SIGNOR, Sparser, phosphoELM; PMID 10673501, 11551930, 11709713, 9765199, 10446957, 11875057, 12091386, 17570479, 7862459, 10196661, 10358069, 11042698, 11483158, 15381073, 16397295, 22355272, 22444248, 22504299, 22726545, 24503238, 24657168, 25168287, 25937999, 27130668, 28102346, 28145533, 32660118, 33924934, 8502477, 9363941, 9561848, 9885574]
Usf1: Ser262 [PhosphoSite, Sparser; PMID 19303849, 20817607, 23219531, 26490400, 29453899]
Vcp: Ser784 [HPRD, PhosphoSite, phosphoELM]
Vim: Ser56 [HPRD, PhosphoSite, phosphoELM]; Ser430 [HPRD, PhosphoSite, phosphoELM]; Ser459 [HPRD, PhosphoSite, RLIMS-P, Sparser, phosphoELM; PMID 24282534]
Wrn: Ser433 [SIGNOR; PMID 24429382]
Xrcc1: Ser371 [PhosphoSite, RLIMS-P, dbPTM; PMID 16397295]
Xrcc4: Ser254 [KEA, PhosphoSite, REACH, RLIMS-P, Sparser, dbPTM, phosphoELM; PMID 17570479, 15941674, 25391321, 26666690, 30247612, 15177042]; Ser296 [KEA, PhosphoSite, phosphoELM; PMID 17570479]; Ser312 [HPRD, KEA, PhosphoSite, REACH, RLIMS-P, Sparser, dbPTM, phosphoELM; PMID 17570479, 26666690, 30247612, 15177042]; Ser319 [HPRD, PhosphoSite, RLIMS-P, SIGNOR, phosphoELM; PMID 26774286]; Ser320 [HPRD, PhosphoSite, SIGNOR, phosphoELM; PMID 26774286]
Xrcc5: Ser578 [KEA, PhosphoSite, dbPTM, phosphoELM; PMID 10026262, 15941674]; Ser580 [KEA, PhosphoSite, dbPTM, phosphoELM; PMID 10026262, 15941674, 17570479]; Thr716 [KEA, PhosphoSite, Sparser, phosphoELM; PMID 10026262, 15941674]
Xrcc6: Ser6 [HPRD, PhosphoSite, phosphoELM]; Ser49 [PhosphoSite, dbPTM; PMID 9362500]
Zic2: Ser200 [PhosphoSite]

Enzyme: Prkdc
Protein name: DNA-dependent protein kinase catalytic subunit